Pathway: Glycolysis / Gluconeogenesis - Shewanella loihica
KEGG pathway slo00010
Organism: Shewanella loihica (Prokaryotes > Bacteria > other Gammaproteobacteria > Shewanella)
Derived from the reference map by orthology, which does not show that the pathway is active here.
Class: Metabolism > Carbohydrate metabolism

Gluconeogenesis, oxaloacetate => fructose-6P (module M00003, complete in this genome)
1. Oxaloacetate => Phosphoenolpyruvate. ATP + Oxaloacetate <=> ADP + Phosphoenolpyruvate + CO2 (R00341, EC 4.1.1.49). Catalysed by phosphoenolpyruvate carboxykinase (ATP): Shew_3623.
2. Phosphoenolpyruvate <=> 2-Phospho-D-glycerate. 2-Phospho-D-glycerate <=> Phosphoenolpyruvate + H2O (R00658, EC 4.2.1.11). Catalysed by enolase 1/2/3: Shew_1205.
3. 2-Phospho-D-glycerate <=> 3-Phospho-D-glycerate (R01518, EC 5.4.2.12). Catalysed by 2,3-bisphosphoglycerate-independent phosphoglycerate mutase: Shew_3806.
4. 3-Phospho-D-glycerate <=> 3-Phospho-D-glyceroyl phosphate. ATP + 3-Phospho-D-glycerate <=> ADP + 3-Phospho-D-glyceroyl phosphate (R01512, EC 2.7.2.3). Catalysed by phosphoglycerate kinase: Shew_0754.
5. 3-Phospho-D-glyceroyl phosphate <=> D-Glyceraldehyde 3-phosphate. D-Glyceraldehyde 3-phosphate + Orthophosphate + NAD+ <=> 3-Phospho-D-glyceroyl phosphate + NADH + H+ (R01061, EC 1.2.1.12). Catalysed by glyceraldehyde 3-phosphate dehydrogenase (phosphorylating): Shew_2000, Shew_2002.
6. D-Glyceraldehyde 3-phosphate <=> Glycerone phosphate (R01015, EC 5.3.1.1). Catalysed by triosephosphate isomerase (TIM): Shew_2831.
7. Glycerone phosphate + D-Glyceraldehyde 3-phosphate <=> D-Fructose 1,6-bisphosphate. D-Fructose 1,6-bisphosphate <=> Glycerone phosphate + D-Glyceraldehyde 3-phosphate (R01068, EC 4.1.2.13). Catalysed by fructose-bisphosphate aldolase, class II: Shew_0755.
8. D-Fructose 1,6-bisphosphate => D-Fructose 6-phosphate. D-Fructose 1,6-bisphosphate + H2O <=> D-Fructose 6-phosphate + Orthophosphate (R00762, EC 3.1.3.11). Catalysed by fructose-1,6-bisphosphatase I: Shew_0773.

Pyruvate oxidation, pyruvate => acetyl-CoA (module M00307, complete in this genome)
1. Pyruvate + Thiamin diphosphate => 2-(alpha-Hydroxyethyl)thiamine diphosphate. Pyruvate + Thiamin diphosphate <=> 2-(alpha-Hydroxyethyl)thiamine diphosphate + CO2 (R00014, EC 1.2.4.1). Catalysed by pyruvate dehydrogenase E1 component: Shew_3431.
2. 2-(alpha-Hydroxyethyl)thiamine diphosphate + Enzyme N6-(lipoyl)lysine <=> [Dihydrolipoyllysine-residue acetyltransferase] S-acetyldihydrolipoyllysine + Thiamin diphosphate (R03270, EC 1.2.4.1). Catalysed by pyruvate dehydrogenase E1 component: Shew_3431.
3. [Dihydrolipoyllysine-residue acetyltransferase] S-acetyldihydrolipoyllysine <=> Acetyl-CoA + Enzyme N6-(dihydrolipoyl)lysine. Acetyl-CoA + Enzyme N6-(dihydrolipoyl)lysine <=> CoA + [Dihydrolipoyllysine-residue acetyltransferase] S-acetyldihydrolipoyllysine (R02569, EC 2.3.1.12). Catalysed by pyruvate dehydrogenase E2 component (dihydrolipoyllysine-residue acetyltransferase): Shew_3430.
* Alternative to steps 1-3: Pyruvate => Acetyl-CoA. Pyruvate + CoA + NAD+ <=> Acetyl-CoA + CO2 + NADH + H+ (R00209, EC 1.2.1.104). Catalysed by pyruvate dehydrogenase E1 component: Shew_3431; dihydrolipoyl dehydrogenase: Shew_3429; pyruvate dehydrogenase E2 component (dihydrolipoyllysine-residue acetyltransferase): Shew_3430.
4. Enzyme N6-(dihydrolipoyl)lysine <=> Enzyme N6-(lipoyl)lysine. Enzyme N6-(dihydrolipoyl)lysine + NAD+ <=> Enzyme N6-(lipoyl)lysine + NADH + H+ (R07618, EC 1.8.1.4). Catalysed by dihydrolipoyl dehydrogenase: Shew_3429.

Glycolysis (Embden-Meyerhof pathway), glucose => pyruvate (module M00001, partly present)
1. alpha-D-Glucose => alpha-D-Glucose 6-phosphate. Reaction R01786 or R02189 or R09085. No gene is listed for this step.
2. alpha-D-Glucose 6-phosphate <=> D-Fructose 6-phosphate (R13199, EC 5.3.1.9). Catalysed by glucose-6-phosphate isomerase: Shew_1088.
3. D-Fructose 6-phosphate => D-Fructose 1,6-bisphosphate. Reaction R00756 or R05805. No gene is listed for this step.
4. D-Fructose 1,6-bisphosphate <=> Glycerone phosphate + D-Glyceraldehyde 3-phosphate. Reaction R01068 (Shew_0755), as in step 7 of module M00003.
5. Glycerone phosphate <=> D-Glyceraldehyde 3-phosphate. Reaction R01015 (Shew_2831), as in step 6 of module M00003.
6. D-Glyceraldehyde 3-phosphate <=> 3-Phospho-D-glyceroyl phosphate. Reaction R01061 (Shew_2000, Shew_2002), as in step 5 of module M00003.
7. 3-Phospho-D-glyceroyl phosphate <=> 3-Phospho-D-glycerate. Reaction R01512 (Shew_0754), as in step 4 of module M00003.
8. 3-Phospho-D-glycerate <=> 2-Phospho-D-glycerate. Reaction R01518 (Shew_3806), as in step 3 of module M00003.
9. 2-Phospho-D-glycerate <=> Phosphoenolpyruvate. Reaction R00658 (Shew_1205), as in step 2 of module M00003.
10. Phosphoenolpyruvate => Pyruvate. ATP + Pyruvate <=> ADP + Phosphoenolpyruvate (R00200, EC 2.7.1.40). Catalysed by pyruvate kinase: Shew_2050.

Further reactions
* alpha-D-Glucose <=> beta-D-Glucose (R01602, EC 5.1.3.3). Catalysed by aldose 1-epimerase: Shew_3272.
* alpha-D-Glucose 6-phosphate <=> beta-D-Glucose 6-phosphate (R02739, EC 5.1.3.15, 5.3.1.9). Catalysed by glucose-6-phosphate 1-epimerase: Shew_2165; glucose-6-phosphate isomerase: Shew_1088.
* alpha-D-Glucose 6-phosphate <=> beta-D-Fructose 6-phosphate (R02740, EC 5.3.1.9). Catalysed by glucose-6-phosphate isomerase: Shew_1088.
* Pyruvate <=> Phosphoenolpyruvate. ATP + Pyruvate + H2O <=> AMP + Phosphoenolpyruvate + Orthophosphate (R00199, EC 2.7.9.2). Catalysed by pyruvate, water dikinase: Shew_1549.
* Acetate => Acetyl-CoA. ATP + Acetate + CoA <=> AMP + Diphosphate + Acetyl-CoA (R00235, EC 6.2.1.1). Catalysed by acetyl-CoA synthetase: Shew_1533.
* Acetaldehyde <=> Acetate. Acetaldehyde + NADP+ + H2O <=> Acetate + NADPH + H+ (R00711, EC 1.2.1.-). Catalysed by aldehyde dehydrogenase: Shew_3574.
* Ethanol <=> Acetaldehyde. Ethanol + NADP+ <=> Acetaldehyde + NADPH + H+ (R00746, EC 1.1.1.2). Catalysed by alcohol dehydrogenase (NADP+): Shew_3048.
* Ethanol <=> Acetaldehyde. Ethanol + NAD+ <=> Acetaldehyde + NADH + H+ (R00754, EC 1.1.1.1). Catalysed by S-(hydroxymethyl)glutathione dehydrogenase / alcohol dehydrogenase: Shew_1540; acetaldehyde dehydrogenase / alcohol dehydrogenase: Shew_1910; alcohol dehydrogenase: Shew_1166.
* D-Glucose 1-phosphate <=> alpha-D-Glucose 6-phosphate (R00959, EC 5.4.2.2). Catalysed by phosphoglucomutase: Shew_1922.
* D-Glucose => alpha-D-Glucose 6-phosphate. Protein N(pi)-phospho-L-histidine + D-Glucose <=> Protein histidine + alpha-D-Glucose 6-phosphate (R02738, EC 2.7.1.199). Catalysed by sugar PTS system EIIA component: Shew_1864; glucose PTS system EIICB or EIICBA component: Shew_2641.
* Salicin => Salicin 6-phosphate. Protein N(pi)-phospho-L-histidine + Salicin <=> Protein histidine + Salicin 6-phosphate (R04394, EC 2.7.1.-). Catalysed by sugar PTS system EIIA component: Shew_1864.
* Arbutin => Arbutin 6-phosphate. Protein N(pi)-phospho-L-histidine + Arbutin <=> Protein histidine + Arbutin 6-phosphate (R05132, EC 2.7.1.-). Catalysed by sugar PTS system EIIA component: Shew_1864.

Modules complete in this genome
* Glycolysis, core module involving three-carbon compounds (M00002)
* Gluconeogenesis, oxaloacetate => fructose-6P (M00003)
* Pyruvate oxidation, pyruvate => acetyl-CoA (M00307)
